Organism: Vaccinium macrocarpon
Source: MapMan bin assignment (PLAZA 5.0)

Genes assigned to this bin (1):
- vmacro03398

MapMan bin: Cell cycle organisation > cytokinesis > cell-plate formation > cell plate maturation factor (AIR9)
Identifier: 13.4.2.5
Parent bin: Cell cycle organisation > cytokinesis > cell-plate formation
